MapMan bin: Carbohydrate metabolism > starch metabolism > biosynthesis > starch synthase activities > starch synthase (SSI)
Species: Oryza sativa Japonica Group
Database: MapMan bin assignment (MapMan store resource 541)
Identifier: 3.2.2.4.1
Parent bin: Carbohydrate metabolism > starch metabolism > biosynthesis > starch synthase activities

Genes assigned to this bin (1):
- LOC9269493 (soluble starch synthase 1, chloroplastic/amyloplastic-like)
